Lipids in Algoriphagus mannitolivorans DSM 15301
Subsystem of EMBL GEMs Algoriphagus mannitolivorans DSM 15301, a genome-scale metabolic model of Algoriphagus mannitolivorans DSM 15301. It holds 6 reactions and 5 genes.
The model file names no subsystems; reactions are grouped by the subsystem or pathway that their identifiers have in BiGG, VMH, KEGG or MetaCyc, so a group may be only a fragment of its pathway.

1. Acetyl CoA C acyltransferase  decanoyl CoA, EC 2.3.1.16
   Acetyl-CoA + Decanoyl CoA ⇌ 3-Oxododecanoyl-CoA + CoA  (cytosol)
   Genes: WP_026950849.1

2. Acetyl CoA C acyltransferase  dodecanoyl CoA
   Acetyl-CoA + Dodecanoyl CoA n C120CoA ⇌ 3-Oxotetradecanoyl-CoA + CoA  (cytosol)
   Genes: WP_026950849.1

3. Acyl CoA dehydrogenase  2 methylbutnoyl CoA, EC 1.3.99.2
   O2 + 2 2-Methylbutanoyl-CoA → 2 H2O + 2 Trans-2-Methylbut-2-enoyl-CoA  (cytosol)
   Genes: WP_026950850.1 or WP_026953115.1

4. Acyl CoA dehydrogenase  decanoyl CoA, EC 1.1.1, 1.3.99.3
   NAD+ + Decanoyl CoA ⇌ Trans-Dec-2-enoyl-CoA + H+ + NADH  (cytosol)
   Genes: WP_026950615.1 or WP_026953115.1

5. Acyl CoA dehydrogenase  dodecanoyl CoA
   NAD+ + Dodecanoyl CoA n C120CoA ⇌ H+ + NADH + Trans Dodec 2 enoyl CoA  (cytosol)
   Genes: WP_026950615.1 or WP_026953115.1

6. 3 hydroxyacyl CoA dehydrogenase
   NAD+ + 3-Hydroxy-2-methylpropanoate → H+ + NADH + S Methylmalonate semialdehyde  (cytosol)
   Genes: WP_026950847.1

Genes: WP_026950849.1, WP_026950850.1, WP_026953115.1, WP_026950615.1, WP_026950847.1